Organism: Rattus norvegicus (translated from human by orthology)
Evidence: text mining, prediction, high-throughput screens or automatic expansion of pathway diagrams; not curated as such by hand

Text-mined or predicted regulation:
1. Transcription factors without a cited paper, each regulates transcription of [this gene product]: A0A8I5ZMQ8, Egr1, Esr1, Foxa1, Gata3, Hnf4a, Tfap2c, Zfp263 [PAZAR, DoRothEA confidence D]; A6HL66 [ReMap, DoRothEA confidence D]

Target: D4A8D8
Identifier: D4A8D8